Organism: Mustela putorius furo. Proteins placed by automatic annotation (unreviewed entries).

Member: sulfite oxidase (EC 1.8.3.1). Genes: G9KRW8, SUOX (M3XPF5)
  sulfite + O2 + H2O = sulfate + H2O2 [RHEA:24600]

Pathway: sulfur metabolism (energy metabolism) in Mustela putorius furo.
